Pathway: carrier pathway of mitochondrial protein import
Species: Canis lupus familiaris
Database: Rat Genome Database Pathway Ontology annotations
Description: The carrier pathway delivers many of the inner mitochondrial membrane proteins. These proteins are synthesized without a presequence.
Identifier: PW:0002138
Parent terms: is a mitochondrial protein import pathway
Evidence codes: ISO sequence orthology

Genes annotated directly (11):
- TOMM22 (translocase of outer mitochondrial membrane 22): ISO PMID:25980382
- TIMM10B (translocase of inner mitochondrial membrane 10B): ISO PMID:14726512
- TOMM5 (translocase of outer mitochondrial membrane 5): ISO PMID:25980382
- TIMM9 (translocase of inner mitochondrial membrane 9): ISO PMID:14726512
- TOMM70 (translocase of outer mitochondrial membrane 70): ISO PMID:25980382
- TIMM10 (translocase of inner mitochondrial membrane 10): ISO PMID:14726512
- TOMM40 (translocase of outer mitochondrial membrane 40): ISO PMID:25980382
- TOMM20 (translocase of outer mitochondrial membrane 20): ISO PMID:25980382
- TIMM22 (translocase of inner mitochondrial membrane 22): ISO PMID:14726512
- TOMM7 (translocase of outer mitochondrial membrane 7): ISO PMID:25980382
- TOMM6 (translocase of outer mitochondrial membrane 6): ISO PMID:25980382
